Organism: Homo sapiens

Components:
FYN (Tyrosine-protein kinase Fyn, UniProt P06241)
CLDN20 (Claudin-20, UniProt P56880)
ACTA1 (Actin, alpha skeletal muscle, UniProt P68133)
RAD51 (DNA repair protein RAD51 homolog 1, UniProt Q06609)
DMC1 (Meiotic recombination protein DMC1 homolog, UniProt Q14565)
FAM135B (Protein FAM135B, UniProt Q49AJ0)

hu.MAP: huMAP3_15298.1
Evidence: machine learning method evidence used in automatic assertion (ECO:0008004)

Complex: Predicted complex ACTA1-CLDN20-DMC1-FAM135B and others
Complex Portal accession: CPX-13783